Organism: Homo sapiens
Evidence: text mining, prediction, high-throughput screens or automatic expansion of pathway diagrams; not curated as such by hand

Text-mined or predicted regulation:
- Transcription factors without a cited paper, each regulates transcription of [this gene product]: CTCF, EGR1, ETS1, FOXP1, GATA2, HNF4A, TAL1, TFAP2C, ZNF263 [PAZAR, DoRothEA confidence D]; RAD21 [ENCODE-proximal]

Target: SLC12A9
Identifier: Q9BXP2
Protein name: Solute carrier family 12 member 9